Glycerol degradation via glycerol kinase pathway in Oceanospirillum sediminis

Class: Polyol metabolism. Proteins placed by automatic annotation (unreviewed entries).

Sub-pathway: sn-glycerol 3-phosphate from glycerol
Step 1 of 1: glycerol kinase (EC 2.7.1.30). Genes: glpK (H4O21_00635, A0A839IK79)
  glycerol + ATP = sn-glycerol 3-phosphate + ADP + H(+) [RHEA:21644]
